Lipopolysaccharide biosynthesis in Moraxella bovoculi 22581
Subsystem of AGORA2 Moraxella bovoculi 22581, a genome-scale metabolic model of Moraxella bovoculi 22581, version 2.01. It holds 30 reactions and 11 genes.
Reactions are grouped by the subsystem they have in other AGORA2 strains.

1. 3-deoxy-D-manno-octulosonic-acid 8-phosphate synthease, reversible (KDOPSr), EC 2.5.1.55
   D-Arabinose 5-phosphate + H2O + Phosphoenolpyruvate <=> 3-Deoxy-D-manno-octulosonate 8-phosphate + phosphate  (cytoplasm)
   Genes: AAX06_RS08160

2. 3-deoxy-manno-octulosonate-8-phosphatase (KDOPP), EC 3.1.3.45
   H2O + 3-Deoxy-D-manno-octulosonate 8-phosphate => 3-Deoxy-D-manno-2-octulosonate + phosphate  (cytoplasm)
   Genes: AAX06_RS05270

3. 3-deoxy-manno-octulosonate cytidylyltransferase (KDOCT2), EC 2.7.7.38
   CTP + 3-Deoxy-D-manno-2-octulosonate => CMP-3-deoxy-D-manno-octulosonate + Diphosphate  (cytoplasm)
   Genes: AAX06_RS04895

4. 3-deoxy-D-manno-octulosonic acid transferase (CDOSKT), EC 2.4.99.13
   CMP-3-deoxy-D-manno-octulosonate + KDO-lipid IV(A) <=> CMP + H+ + KDO(2)-lipid IV(A)  (cytoplasm)
   Genes: AAX06_RS03290

5. Endotoxin Synthesis (lauroyl transferase) (EDTXS1), EC 2.3.1.-
   Dodecanoyl-ACP (n-C12:0ACP) + KDO(2)-lipid IV(A) => acyl carrier protein + KDO(2)-lipid IV(A) with laurate  (cytoplasm)
   Genes: AAX06_RS05695 or AAX06_RS06580

6. Endotoxin Synthesis (myristoyl transferase) (EDTXS2), EC 2.3.1.-
   KDO(2)-lipid IV(A) with laurate + Myristoyl-ACP (n-C14:0ACP) => acyl carrier protein + KDO(2)-lipid (A)  (cytoplasm)

7. heptosyltransferase I (LPS core synthesis) (HEPT1), EC 2.4.1.-
   ADP-L-glycero-D-manno-heptose + KDO(2)-lipid (A) => ADP + H+ + heptosyl-kdo2-lipidA  (cytoplasm)

8. heptosyltransferase II (LPS core synthesis) (HEPT2), EC 2.4.1.-
   ADP-L-glycero-D-manno-heptose + heptosyl-kdo2-lipidA => ADP + H+ + heptosyl-heptosyl-kdo2-lipidA  (cytoplasm)

9. LPS heptose kinase I (LPS core synthesis) (HEPK1), EC 2.7.1.166
   ATP + heptosyl-heptosyl-kdo2-lipidA => ADP + H+ + phospho-heptosyl-heptosyl-kdo2-lipidA  (cytoplasm)

10. heptosyltransferase III (LPS core synthesis) (HEPT3), EC 2.4.1.-
   ADP-L-glycero-D-manno-heptose + phospho-heptosyl-heptosyl-kdo2-lipidA => ADP + H+ + heptosyl-phospho-heptosyl-heptosyl-kdo2-lipidA  (cytoplasm)

11. LPS heptose kinase II (LPS core synthesis) (HEPK2), EC 2.7.1.167
   ATP + heptosyl-phospho-heptosyl-heptosyl-kdo2-lipidA => ADP + H+ + phospho-heptosyl-phospho-heptosyl-heptosyl-kdo2-lipidA  (cytoplasm)

12. 3-deoxy-D-manno-octulosonic acid transferase III (LPS core biosynthesis) (MOAT3C), EC 2.4.99.12
   CMP-3-deoxy-D-manno-octulosonate + phospho-heptosyl-phospho-heptosyl-heptosyl-kdo2-lipidA => CMP + H+ + kdo-phospho-heptosyl-phospho-heptosyl-heptosyl-kdo2-lipidA  (cytoplasm)

13. rhamnosyltransferase I (LPS core biosynthesis) (RHAT1), EC 2.4.1.-
   dTDP-L-rhamnose + kdo-phospho-heptosyl-phospho-heptosyl-heptosyl-kdo2-lipidA => dTDP + H+ + inner core oligosaccharide lipid A (E coli)  (cytoplasm)

14. glucosyltransferase I (LPS core synthesis) (GLCTR1), EC 2.4.1.-
   inner core oligosaccharide lipid A (E coli) + UDPglucose => glucosyl-inner core oligosaccharide lipid A + H+ + UDP  (cytoplasm)

15. galactosyltransferase I (LPS core synthesis) (GALT1), EC 2.4.1.-
   glucosyl-inner core oligosaccharide lipid A + UDPglucose => galactosyl-glucosyl-inner core oligosaccharide lipid A + H+ + UDP  (cytoplasm)

16. glucosyltransferase II (LPS core synthesis) (GLCTR2), EC 2.4.1.-
   galactosyl-glucosyl-inner core oligosaccharide lipid A + UDPglucose => glucosyl-galactosyl-glucosyl-inner core oligosaccharide lipid A + H+ + UDP  (cytoplasm)

17. glucosyltransferase III (LPS core synthesis) (GLCTR3), EC 2.4.1.-
   glucosyl-galactosyl-glucosyl-inner core oligosaccharide lipid A + UDPglucose => glucosyl-glucosyl-galactosyl-glucosyl-inner core oligosaccharide lipid A + H+ + UDP  (cytoplasm)

18. heptosyltransferase IV (LPS core synthesis) (HEPT4), EC 2.4.1.56
   ADP-L-glycero-D-manno-heptose + glucosyl-glucosyl-galactosyl-glucosyl-inner core oligosaccharide lipid A => ADP + core oligosaccharide lipid A + H+  (cytoplasm)

19. 3-deoxy-D-manno-octulosonic acid transferase (MOAT), EC 2.4.99.12
   CMP-3-deoxy-D-manno-octulosonate + 2,3,23-Tetrakis(beta-hydroxymyristoyl)-D-glucosaminyl-1,6-beta-D-glucosamine 1,4-bisphosphate => CMP + H+ + KDO-lipid IV(A)  (cytoplasm)
   Genes: AAX06_RS03290

20. sedoheptulose 7-phosphate isomerase (reversible) (S7PIr), EC 5.3.1.-
   Sedoheptulose 7-phosphate <=> D-Glycero-D-manno-heptose 7-phosphate  (cytoplasm)

21. D-glycero-D-manno-heptose 7-phosphate kinase (GMHEPK), EC 2.7.1.167, 2.7.7.70
   ATP + D-Glycero-D-manno-heptose 7-phosphate => ADP + D-Glycero-D-manno-heptose 1,7-bisphosphate + H+  (cytoplasm)

22. D-glycero-D-manno-heptose 1,7-bisphosphate phosphatase (GMHEPPA), EC 3.1.3.82, 3.1.3.83
   D-Glycero-D-manno-heptose 1,7-bisphosphate + H2O => D-Glycero-D-manno-heptose 1-phosphate + phosphate  (cytoplasm)

23. D-glycero-D-manno-hepose 1-phosphate adenyltransferase (GMHEPAT), EC 2.7.1.167, 2.7.7.70
   ATP + D-Glycero-D-manno-heptose 1-phosphate + H+ => ADP-D-glycero-D-manno-heptose + Diphosphate  (cytoplasm)

24. ADP-D-glycero-D-manno-heptose epimerase (AGMHE), EC 5.1.3.20
   ADP-D-glycero-D-manno-heptose => ADP-L-glycero-D-manno-heptose  (cytoplasm)

25. dTDP-4-dehydrorhamnose reductase, reversible (TDPDRRr), EC 1.1.1.133
   dTDP-4-dehydro-6-deoxy-L-mannose(2-) + H+ + NADPH <=> dTDP-L-rhamnose + NADP+  (cytoplasm)

26. UDP-3-O-acetylglucosamine deacetylase (UHGADA), EC 3.5.1.108
   H2O + UDP-3-O-(3-hydroxytetradecanoyl)-N-acetylglucosamine => Acetate + UDP-3-O-(3-hydroxytetradecanoyl)-D-glucosamine  (cytoplasm)
   Genes: AAX06_RS08910

27. UDP-3-O-(3-hydroxymyristoyl)glucosamine acyltransferase (U23GAAT), EC 2.3.1.191
   (R)-3-Hydroxytetradecanoyl-[acyl-carrier protein] + UDP-3-O-(3-hydroxytetradecanoyl)-D-glucosamine => acyl carrier protein + H+ + UDP-2,3-bis(3-hydroxytetradecanoyl)glucosamine  (cytoplasm)
   Genes: AAX06_RS04555

28. Lipid A disaccaride synthase (LPADSS), EC 2.4.1.182
   2,3-Bis(3-hydroxytetradecanoyl)-beta-D-glucosaminyl 1-phosphate + UDP-2,3-bis(3-hydroxytetradecanoyl)glucosamine => H+ + Lipid A Disaccharide + UDP  (cytoplasm)
   Genes: AAX06_RS07250

29. Tetraacyldisaccharide 4kinase (TDSK), EC 2.7.1.130
   ATP + Lipid A Disaccharide => ADP + H+ + 2,3,23-Tetrakis(beta-hydroxymyristoyl)-D-glucosaminyl-1,6-beta-D-glucosamine 1,4-bisphosphate  (cytoplasm)
   Genes: AAX06_RS04885

30. UDP-sugar hydrolase (USHD), EC 3.6.1.45
   H2O + UDP-2,3-bis(3-hydroxytetradecanoyl)glucosamine => 2 H+ + 2,3-Bis(3-hydroxytetradecanoyl)-beta-D-glucosaminyl 1-phosphate + UMP  (cytoplasm)
   Genes: AAX06_RS03975